Organism: Swaminathania salitolerans. Proteins placed by automatic annotation (unreviewed entries).

Member: preQ1 synthase (EC 1.7.1.13). Genes: queF (SSA02_17890, A0A511BQL2)
  7-aminomethyl-7-carbaguanine + 2 NADP(+) = 7-cyano-7-carbaguanine + 2 NADPH + 3 H(+) [RHEA:13409]
Member: tRNA-guanosine(34) preQ1 transglycosylase (EC 2.4.2.29). Genes: tgt (SSA02_21260, A0A511BT09)
  7-aminomethyl-7-carbaguanine + guanosine(34) in tRNA = 7-aminomethyl-7-carbaguanosine(34) in tRNA + guanine [RHEA:24104]
Member: S-adenosylmethionine:tRNA ribosyltransferase-isomerase (EC 2.4.99.17). Genes: queA (SSA02_21270, A0A511BTV2)
  7-aminomethyl-7-carbaguanosine(34) in tRNA + S-adenosyl-L-methionine = epoxyqueuosine(34) in tRNA + adenine + L-methionine + 2 H(+) [RHEA:32155]
Member: epoxyqueuosine reductase (EC 1.17.99.6). Genes: queG (SSA02_21250, A0A511BS68)
  epoxyqueuosine(34) in tRNA + AH2 = queuosine(34) in tRNA + A + H2O [RHEA:32159]

Pathway: tRNA-queuosine biosynthesis (trna modification) in Swaminathania salitolerans.
